# Marinobacter sp. THAF197a

Carbohydrate-active enzymes of this genome, by CAZy family (locus or protein name [GenBank protein]).
Taxonomy ID: 2587869
Lineage: cellular organisms; Bacteria; Pseudomonadati; Pseudomonadota; Gammaproteobacteria; Pseudomonadales; Marinobacteraceae; Marinobacter; unclassified Marinobacter
Glycoside Hydrolases (GH) in 21 proteins; GlycosylTransferases (GT) in 48 proteins; Carbohydrate Esterases (CE) in 2 proteins; Carbohydrate-Binding Modules (CBM) in 10 proteins

GH13 (3): FIV08_07905 (MalS) [QFS86753.1]; FIV08_07930 (MalL) [QFS86758.1]; FIV08_12685 [QFS87680.1]
GH13+CBM20 (1): FIV08_00035 (AmY) [QFS85223.1]
GH23 (2): FIV08_11960 (MltF) [QFS87538.1]; FIV08_14330 (SlT) [QFS88007.1]
GH23+CBM50+CBM50+CBM50 (1): FIV08_09315 (MltD) [QFS87029.1]
GH57 (1): FIV08_09785 [QFS87121.1]
GH73 (1): FIV08_10735 (FlgJ) [QFS87304.1]
GH77 (1): FIV08_09790 (MalQ) [QFS87122.1]
GH84 (1): FIV08_17140 [QFS88563.1]
GH103 (1): FIV08_17775 (MltB) [QFS88690.1]
GH108 (1): FIV08_12185 [QFS87582.1]
GH166+CE21 (1): FIV08_01740 [QFS85562.1]
GH186 (1): FIV08_00215 (MdoD) [QFS85258.1]
GHnc (4): FIV08_13310 [QFS87805.1]; FIV08_14245 [QFS87990.1]; FIV08_07700 [QFS86716.1]; FIV08_03935 [QFS85980.1]
GT2 (13): FIV08_12900 (WbbD) [QFS87723.1]; FIV08_03090 [QFS85817.1]; FIV08_12090 (PgaC) [QFS87564.1]; FIV08_13245 (ArnC) [QFS87792.1]; FIV08_08740 [QFS86916.1]; FIV08_08795 (Wfgd1) [QFS86927.1]; FIV08_10905 (Wfgd2) [QFS87338.1]; FIV08_03115 [QFS85822.1]; FIV08_08845 (TuaG) [QFS86937.1]; FIV08_12905 [QFS87724.1]; FIV08_08840 (KfoC) [QFS86936.1]; FIV08_00220 (MdoH) [QFS85259.1]; FIV08_12915 [QFS87726.1]
GT4 (18): FIV08_08800 (Msha4) [QFS86928.1]; FIV08_08650 (fragment) [QFS86898.1]; FIV08_08790 (Msha3) [QFS86926.1]; FIV08_08765 (KanF) [QFS86921.1]; FIV08_03035 (Msha2) [QFS85806.1]; FIV08_03120 (PimA) [QFS85823.1]; FIV08_13215 (Pglj1) [QFS87786.1]; FIV08_09715 [QFS87107.1]; FIV08_04385 (MgtA) [QFS86067.1]; FIV08_01715 (Msha1) [QFS85557.1]; FIV08_03095 (Kane1) [QFS85818.1]; FIV08_08780 (Kane2) [QFS86924.1]; FIV08_08815 (NeoD) [QFS86931.1]; FIV08_13235 (Pglj2) [QFS87790.1]; FIV08_03100 (EpsD) [QFS85819.1]; FIV08_17945 (PimC) [QFS88724.1]; FIV08_13240 [QFS87791.1]; FIV08_03125 (CotsA) [QFS85824.1]
GT5 (1): FIV08_09770 (GlgA) [QFS87118.1]
GT9 (2): FIV08_03065 (RfaQ) [QFS85812.1]; FIV08_03085 (RfaF) [QFS85816.1]
GT19 (1): FIV08_12485 (LpxB) [QFS87641.1]
GT28 (1): FIV08_03730 (MurG) [QFS85939.1]
GT30 (1): FIV08_03140 (WaaA) [QFS85827.1]
GT35 (2): FIV08_09765 (Glgp1) [QFS87117.1]; FIV08_09805 (Glgp2) [QFS87125.1]
GT51 (3): FIV08_14480 (Pbpg1) [QFS88037.1]; FIV08_03260 (MrcA) [QFS85851.1]; FIV08_02495 (MrcB) [QFS85708.1]
GT81 (1): FIV08_12690 (GpgS) [QFS87681.1]
GT119 (2): FIV08_03725 (FtsW) [QFS85938.1]; FIV08_03930 (MrdB) [QFS85979.1]
GT121 (1): FIV08_03040 [QFS85807.1]
GTnc (2): FIV08_08865 [QFS86941.1]; FIV08_08755 [QFS86919.1]
CE11 (1): FIV08_03760 (LpxC) [QFS85945.1]
CBM41+CBM48+GH13 (1): FIV08_07845 (PulA) [QFS86741.1]
CBM50 (5): FIV08_13715 (Amic1) [QFS87886.1]; FIV08_05150 (LytN) [QFS86220.1]; FIV08_00165 [QFS85248.1]; FIV08_01585 (Mepm1) [QFS85531.1]; FIV08_11720 (NlpD) [QFS87495.1]
CBMnc+GH13 (1): FIV08_09775 (GlgB) [QFS87119.1]